Organism: Oryza sativa Japonica Group
Source: MapMan bin assignment (MapMan store resource 541)

Genes assigned to this bin (8):
LOC4334064, LOC4334436, LOC_Os11g01610, LOC_Os01g61170, LOC4351274, LOC107277179, LOC4339088, LOC4327326

MapMan bin: Vesicle trafficking > multi-pathway trafficking regulation > vesicle tethering > RAB-GTPase membrane association > RAB-GDI displacement factor (GDF) activities > B-G-class Rab-GDF protein
Identifier: 22.5.2.4.3.2
Parent bin: Vesicle trafficking > multi-pathway trafficking regulation > vesicle tethering > RAB-GTPase membrane association > RAB-GDI displacement factor (GDF) activities
